Organism: Dufourea novaeangliae. Proteins placed by automatic annotation (unreviewed entries).

Sub-pathway: D-glucuronate from myo-inositol
Step 1 of 1: inositol oxygenase (EC 1.13.99.1). Genes: WN55_03531 (A0A154PIK2)
  myo-inositol + O2 = D-glucuronate + H2O + H(+) [RHEA:23696]

Pathway: myo-inositol degradation into D-glucuronate (polyol metabolism) in Dufourea novaeangliae.
